Organism: Streptomyces stelliscabiei. Proteins placed by automatic annotation (unreviewed entries).

Member: valine dehydrogenase (NAD(+)) (EC 1.4.1.23). Genes: H4687_004501 (A0A8I0TSA4)
  L-valine + NAD(+) + H2O = 3-methyl-2-oxobutanoate + NH4(+) + NADH + H(+) [RHEA:30763]

Pathway: L-valine degradation (amino-acid degradation) in Streptomyces stelliscabiei.
